AMP biosynthesis via de novo pathway in Phytophthora rubi

Class: Purine metabolism. Proteins placed by automatic annotation (unreviewed entries).

Sub-pathway: AMP from IMP
Step 1 of 2: adenylosuccinate synthase (EC 6.3.4.4). Genes: PR003_g10494 (A0A6A4F5G9), PR003_g10495 (A0A6A4F5H0)
  IMP + L-aspartate + GTP = N(6)-(1,2-dicarboxyethyl)-AMP + GDP + phosphate + 2 H(+) [RHEA:15753]
Step 2 of 2: adenylosuccinate lyase (EC 4.3.2.2). Genes: PR003_g2293 (A0A6A3P6D1)
  N(6)-(1,2-dicarboxyethyl)-AMP = fumarate + AMP [RHEA:16853]
  (2S)-2-[5-amino-1-(5-phospho-beta-D-ribosyl)imidazole-4-carboxamido]succinate = 5-amino-1-(5-phospho-beta-D-ribosyl)imidazole-4-carboxamide + fumarate [RHEA:23920]
